L-histidine biosynthesis in Fervidobacterium gondwanense DSM 13020

Class: Amino-acid biosynthesis. Proteins placed by automatic annotation (unreviewed entries).

Sub-pathway: L-histidine from 5-phospho-alpha-D-ribose 1-diphosphate
Step 8 of 9: histidinol-phosphatase (EC 3.1.3.15). Genes: SAMN02745226_01359 (A0A1M7SYF6)
  L-histidinol phosphate + H2O = L-histidinol + phosphate [RHEA:14465]
